Glyoxylate cycle in Chryseobacterium indologenes

Class: Carbohydrate metabolism. Proteins placed by automatic annotation (unreviewed entries).

Sub-pathway: (S)-malate from isocitrate
Step 2 of 2: malate synthase (EC 2.3.3.9). Genes: AOB46_07565 (A0A0N1KSM4)
  glyoxylate + acetyl-CoA + H2O = (S)-malate + CoA + H(+) [RHEA:18181]
